Anaplerotic Reactions in Tangfeifania diversioriginum DSM 27063
Subsystem of EMBL GEMs Tangfeifania diversioriginum DSM 27063, a genome-scale metabolic model of Tangfeifania diversioriginum DSM 27063. It holds 5 reactions and 6 genes.
The model file names no subsystems; reactions are grouped by the subsystem or pathway that their identifiers have in BiGG, VMH, KEGG or MetaCyc, so a group may be only a fragment of its pathway.

1. Malic enzyme (NADP), EC 1.1.1.40
   L-Malate + NADP+ -> CO2 + NADPH + Pyruvate  (cytosol)
   Genes: WP_073169283.1

2. Inorganic diphosphatase, EC 3.6.1.1
   H2O + Diphosphate -> H+ + 2 Phosphate  (cytosol)
   Genes: WP_073166218.1 or WP_073168042.1 or WP_073173269.1

3. Inorganic triphosphatase, EC 3.6.1.25
   H2O + Inorganic triphosphate -> H+ + Phosphate + Diphosphate  (cytosol)
   Genes: WP_073166218.1 or WP_073173269.1

4. Phosphoenolpyruvate carboxylase, EC 4.1.1.31
   CO2 + H2O + Phosphoenolpyruvate -> H+ + Oxaloacetate + Phosphate  (cytosol)
   Genes: WP_073169678.1

5. Phosphoenolpyruvate carboxykinase, EC 4.1.1.49
   ATP + Oxaloacetate -> ADP + CO2 + Phosphoenolpyruvate  (cytosol)
   Genes: WP_073165740.1